# Vesicle trafficking > post-Golgi trafficking > target membrane fusion > membrane fusion complexes > Qc-type SNARE components > SYP7-group component

Organism: Durio zibethinus
Source: MapMan bin assignment (PLAZA 5.0)

Genes assigned to this bin (5):
- Duzib093G0618
- Duzib128G0123
- Duzib133G1125
- Duzib138G1770
- Duzib168G1215

Identifier: 22.3.5.1.4.3
Parent bin: Vesicle trafficking > post-Golgi trafficking > target membrane fusion > membrane fusion complexes > Qc-type SNARE components
